One subsystem of EMBL GEMs Altibacter lentus JL2010, a genome-scale metabolic model of Altibacter lentus JL2010: 18 reactions and 20 genes.
The model file names no subsystems; reactions are grouped by the subsystem or pathway that their identifiers have in BiGG, VMH, KEGG or MetaCyc, so a group may be only a fragment of its pathway.

- Ethanol + NADP+ <-> Acetaldehyde + H+ + NADPH in the cytosol. Alcohol dehydrogenase (ethanol, NADP) (EC 1.1.1.1, 1.1.1.184, 1.1.1.2), encoded by WP_034258247.1 or WP_034261958.1.
- D-Glycerate 2-phosphate <-> H2O + Phosphoenolpyruvate in the cytosol. Enolase (EC 4.2.1.11), encoded by WP_034259274.1.
- ADP + H+ + Phosphoenolpyruvate -> ATP + Pyruvate in the cytosol. Pyruvate kinase (EC 2.7.1.40), encoded by WP_034259980.1 or WP_034259989.1.
- NAD+ + Dihydrolipolprotein -> H+ + NADH + Lipoylprotein in the cytosol. Glycine-cleavage complex (EC 1.8.1.4), encoded by WP_034257844.1.
- ATP + D-Glucose -> ADP + D-Glucose 6-phosphate + H+ in the cytosol. Hexokinase (D-glucose:ATP) (EC 2.7.1.2), no gene assigned.
- D-Glucose 6-phosphate <-> D-Fructose 6-phosphate in the cytosol. Glucose-6-phosphate isomerase (EC 5.3.1.9), encoded by WP_034257853.1.
- ATP + D-Fructose 6-phosphate -> ADP + D-Fructose 1,6-bisphosphate + H+ in the cytosol. Phosphofructokinase (EC 2.7.1.11), encoded by WP_034257850.1.
- D-Fructose 1,6-bisphosphate <-> Dihydroxyacetone phosphate + Glyceraldehyde 3-phosphate in the cytosol. Fructose-bisphosphate aldolase (EC 4.1.2.13), encoded by WP_034261258.1.
- Dihydroxyacetone phosphate <-> Glyceraldehyde 3-phosphate in the cytosol. Triose-phosphate isomerase (EC 5.3.1.1), encoded by WP_034260084.1 or WP_034261408.1.
- Glyceraldehyde 3-phosphate + NAD+ + Phosphate <-> 3-Phospho-D-glyceroyl phosphate + H+ + NADH in the cytosol. Glyceraldehyde-3-phosphate dehydrogenase (EC 1.2.1.59), encoded by WP_034257615.1 or WP_034257851.1 or WP_034261351.1.
- 3-Phospho-D-glyceroyl phosphate + H+ + NADPH -> Glyceraldehyde 3-phosphate + NADP+ + Phosphate in the cytosol. Glyceraldehyde-3-phosphate dehydrogenase (NAD(P)+) (phosphorylating) (EC 1.2.1.59), encoded by WP_034261351.1.
- 3-Phospho-D-glycerate + ATP <-> 3-Phospho-D-glyceroyl phosphate + ADP in the cytosol. Phosphoglycerate kinase (EC 2.7.2.3), encoded by WP_034260084.1.
- D-Fructose 1,6-bisphosphate + H2O -> D-Fructose 6-phosphate + Phosphate in the cytosol. Fructose-bisphosphatase (EC 3.1.3.11), encoded by WP_034259839.1.
- GTP + Oxaloacetate -> CO2 + GDP + Phosphoenolpyruvate in the cytosol. PEPCK re (EC 4.1.1.32), encoded by WP_034260370.1.
- D-Glycerate 2-phosphate <-> 3-Phospho-D-glycerate in the cytosol. Phosphoglycerate mutase (EC 5.4.2.12), encoded by WP_034258750.1 or WP_034261298.1.
- Glycogen + Phosphate -> D-Glucose 1-phosphate in the cytosol. Glycogen phosphorylase, no gene assigned.
- ATP + D-Glucose 1-phosphate + H+ -> ADPglucose + Diphosphate in the cytosol. Glucose-1-phosphate adenylyltransferase (EC 2.7.7.27), no gene assigned.
- ADPglucose -> ADP + Glycogen + H+ in the cytosol. Glycogen synthase (ADPGlc) (EC 2.4.1.21), encoded by WP_034258177.1 or WP_034260265.1.

Genes: WP_034258247.1, WP_034261958.1, WP_034259274.1, WP_034261258.1, WP_034259839.1, WP_034257615.1, WP_034257851.1, WP_034261351.1, WP_034257844.1, WP_034258177.1, WP_034260265.1, WP_034260370.1, WP_034257850.1, WP_034257853.1, WP_034260084.1, WP_034258750.1, WP_034261298.1, WP_034259980.1, WP_034259989.1, WP_034261408.1

Subsystem: Glycolysis / Gluconeogenesis